Phosphatidylethanolamine biosynthesis in Streptomyces candidus

Class: Phospholipid metabolism. Proteins placed by automatic annotation (unreviewed entries).

Sub-pathway: phosphatidylethanolamine from CDP-diacylglycerol
Step 2 of 2: phosphatidylserine decarboxylase (EC 4.1.1.65). Genes: psd (HNQ79_001085, A0A7X0LN95)
  a 1,2-diacyl-sn-glycero-3-phospho-L-serine + H(+) = a 1,2-diacyl-sn-glycero-3-phosphoethanolamine + CO2 [RHEA:20828]
